Polyketide sugar unit biosynthesis - Tunturiibacter gelidiferens
KEGG pathway tgi00523
Organism: Tunturiibacter gelidiferens (Prokaryotes > Bacteria > Acidobacteriota > Tunturiibacter)
Derived from the reference map by orthology, which does not show that the pathway is active here.
Only part of this genome's gene assignments is listed here.
Class: Metabolism > Metabolism of terpenoids and polyketides

dTDP-L-Rha biosynthesis, Glc-1P => dTDP-L-Rha (module M00793, complete in this genome)
1. D-Glucose 1-phosphate => dTDP-glucose. dTTP + D-Glucose 1-phosphate <=> Diphosphate + dTDP-glucose (R02328, EC 2.7.7.24). Catalysed by glucose-1-phosphate thymidylyltransferase: rfbA (RBB81_07085).
2. dTDP-glucose => dTDP-4-oxo-6-deoxy-D-glucose. dTDP-glucose <=> dTDP-4-oxo-6-deoxy-D-glucose + H2O (R06513, EC 4.2.1.46). Catalysed by dTDP-glucose 4,6-dehydratase: RBB81_15570.
3. dTDP-4-oxo-6-deoxy-D-glucose <=> dTDP-4-dehydro-beta-L-rhamnose (R06514, EC 5.1.3.13). Catalysed by dTDP-4-dehydrorhamnose 3,5-epimerase: rfbC (RBB81_07100).
4. dTDP-4-dehydro-beta-L-rhamnose => dTDP-L-rhamnose. dTDP-L-rhamnose + NADP+ <=> dTDP-4-dehydro-beta-L-rhamnose + NADPH + H+ (R02777, EC 1.1.1.133). Catalysed by dTDP-4-dehydrorhamnose reductase: rfbD (RBB81_07090).

Modules complete in this genome
* dTDP-L-Rha biosynthesis, Glc-1P => dTDP-L-Rha (M00793)
